XMP biosynthesis via de novo pathway in Hippea maritima DSM 10411

Class: Purine metabolism. Proteins placed by automatic annotation (unreviewed entries).

Sub-pathway: XMP from IMP
Step 1 of 1: IMP dehydrogenase (EC 1.1.1.205). Genes: guaB (Hipma_0926, F2LVW1)
  IMP + NAD(+) + H2O = XMP + NADH + H(+) [RHEA:11708]
